Pyruvate metabolism in Caviibacter abscessus CCUG 39713
Subsystem of EMBL GEMs Caviibacter abscessus CCUG 39713, a genome-scale metabolic model of Caviibacter abscessus CCUG 39713. It holds 8 reactions and 8 genes.
The model file names no subsystems; reactions are grouped by the subsystem or pathway that their identifiers have in BiGG, VMH, KEGG or MetaCyc, so a group may be only a fragment of its pathway.

1. Acetate kinase (ACKr), EC 2.7.2.15
   Acetate + ATP <-> Acetyl phosphate + ADP  (cytosol)
   Genes: WP_068268343.1

2. Phosphotransacetylase (PTAr), EC 2.3.1.8
   Acetyl-CoA + Phosphate <-> Acetyl phosphate + CoA  (cytosol)
   Genes: WP_068268344.1

3. D-Lactaldehyde NAD+ oxidoreductase (glutathione-formylating) (LALDO)
   Reduced glutathione + D-Lactaldehyde + NAD+ <-> H+ + (R)-S-Lactoylglutathione + NADH  (cytosol)

4. Pyruvate formate lyase (PFL), EC 2.3.1.54
   CoA + Pyruvate -> Acetyl-CoA + Formate  (cytosol)
   Genes: WP_068267993.1 or (WP_068267993.1 and WP_068267994.1) or (WP_068269142.1 and WP_082680473.1)

5. Acetaldehyde dehydrogenase (acetylating) (ACALD), EC 1.2.1.10
   Acetaldehyde + CoA + NAD+ <-> Acetyl-CoA + H+ + NADH  (cytosol)
   Genes: WP_068268974.1

6. Pyruvate Oxidase (2) (POX2)
   H+ + H2O + 1.5 O2 + Phosphate + Pyruvate -> Acetyl phosphate + CO2 + 2 Hydrogen peroxide  (cytosol)

7. Alcohol dehydrogenase  reverse rxn  acetaldehyde   ethanol (ALCD2ir), EC 1.1.1.71
   Acetaldehyde + H+ + NADH -> Ethanol + NAD+  (cytosol)
   Genes: WP_068268666.1

8. Alcohol dehydrogenase (ethanol) (ALCD2x), EC 1.1.1.71
   Ethanol + NAD+ <-> Acetaldehyde + H+ + NADH  (cytosol)
   Genes: WP_068268666.1 or WP_068268974.1

Genes: WP_068268974.1, WP_068268343.1, WP_068268666.1, WP_068267993.1, WP_068267994.1, WP_068269142.1, WP_082680473.1, WP_068268344.1